Target: Tns4
Organism: Mus musculus (translated from human by orthology)
Identifier: Q8BZ33
Protein name: Tensin-4

Regulation collected from pathway and interaction resources:
1. Egfr (Epidermal growth factor receptor) acts on Tns4 [DOMINO, HINT, PhosphoPoint, SPIKE; PMID 16273093, 22973453, 34591642]
2. Erbb3 (Receptor tyrosine-protein kinase erbB-3) acts on Tns4 [DOMINO, PhosphoPoint, SPIKE; PMID 16273093]
3. Ar (Androgen receptor) regulates transcription of Tns4 [HTRIdb; PMID 20610535]
4. Foxp3 (Forkhead box protein P3) regulates transcription of Tns4 [HTRIdb; PMID 20554955]
5. Binding partners, no direction known: Ppp3ca [HINT, HuRI; PMID 33961781]